Organism: Brassica rapa
Source: MapMan bin assignment (PLAZA 5.0)

Genes assigned to this bin (2):
- BraA02t07457Z
- BraA04t17148Z

MapMan bin: Protein biosynthesis > ribosome biogenesis > small ribosomal subunit (SSU) > SSU processome > pre-40S ribosomal subunit nuclear assembly > assembly factor (UTP14)
Identifier: 17.1.3.2.1.11
Parent bin: Protein biosynthesis > ribosome biogenesis > small ribosomal subunit (SSU) > SSU processome > pre-40S ribosomal subunit nuclear assembly
